Organism: Pilimelia terevasa. Proteins placed by automatic annotation (unreviewed entries).

Sub-pathway: D-glyceraldehyde 3-phosphate and beta-D-fructose 6-phosphate from D-ribose 5-phosphate and D-xylulose 5-phosphate (non-oxidative stage)
Step 2 of 3: transaldolase (EC 2.2.1.2). Genes: tal2 (GCM10010124_15550, A0A8J3BPG7)
  D-sedoheptulose 7-phosphate + D-glyceraldehyde 3-phosphate = D-erythrose 4-phosphate + beta-D-fructose 6-phosphate [RHEA:17053]

Sub-pathway: D-ribulose 5-phosphate from D-glucose 6-phosphate (oxidative stage)
Step 1 of 3: glucose-6-phosphate dehydrogenase (NADP(+)) (EC 1.1.1.49); glucose-6-phosphate dehydrogenase [NAD(P)(+)] (EC 1.1.1.363). Genes: zwf (GCM10010124_35800, A0A8J3BTI4), zwf (GCM10010124_15530, A0A8J3FGA7)
  D-glucose 6-phosphate + NADP(+) = 6-phospho-D-glucono-1,5-lactone + NADPH + H(+) [RHEA:15841]
Step 2 of 3: 6-phosphogluconolactonase (EC 3.1.1.31). Genes: pgl (GCM10010124_15510, A0A8J3FI49)
  6-phospho-D-glucono-1,5-lactone + H2O = 6-phospho-D-gluconate + H(+) [RHEA:12556]
Step 3 of 3: phosphogluconate dehydrogenase (NADP(+)-dependent, decarboxylating) (EC 1.1.1.44). Genes: gnd (GCM10010124_32350, A0A8J3BSZ3)
  6-phospho-D-gluconate + NADP(+) = D-ribulose 5-phosphate + CO2 + NADPH [RHEA:10116]

Pathway: pentose phosphate pathway (carbohydrate degradation) in Pilimelia terevasa.
